# Chloroalkane and chloroalkene degradation - Pseudohalocynthiibacter aestuariivivens
KEGG pathway paed00625
Organism: Pseudohalocynthiibacter aestuariivivens (Prokaryotes > Bacteria > Alphaproteobacteria > Pseudohalocynthiibacter)
The steps and any description are KEGG's general ones. This genome's genes are matched to them by orthology.
Class: Metabolism > Xenobiotics biodegradation and metabolism

Reactions:
- Chloroacetaldehyde => Chloroacetic acid. Chloroacetaldehyde + NAD+ + H2O <=> Chloroacetic acid + NADH + H+ (R05286, EC 1.2.1.3). Catalysed by aldehyde dehydrogenase (NAD+): G5B38_07630, G5B38_11555, G5B38_17475.
- Chloroacetic acid => Glycolate. Chloroacetic acid + H2O <=> Glycolate + Hydrochloric acid (R05287, EC 3.8.1.2, 3.8.1.3). Catalysed by 2-haloacid dehalogenase: G5B38_04550; haloacetate dehalogenase: G5B38_04125.
- trans-3-Chloro-2-propene-1-ol => trans-3-Chloroallyl aldehyde. trans-3-Chloro-2-propene-1-ol + NAD+ <=> trans-3-Chloroallyl aldehyde + NADH + H+ (R05233, EC 1.1.1.1). Catalysed by S-(hydroxymethyl)glutathione dehydrogenase / alcohol dehydrogenase: G5B38_04580, G5B38_07785, G5B38_20925; alcohol dehydrogenase, propanol-preferring: G5B38_01195.
- trans-3-Chloroallyl aldehyde => trans-3-Chloroacrylic acid. trans-3-Chloroallyl aldehyde + H2O <=> trans-3-Chloroacrylic acid + 2 H+ (R05237, EC 1.2.1.3). Catalysed by aldehyde dehydrogenase (NAD+): G5B38_07630, G5B38_11555, G5B38_17475.
- cis-3-Chloro-2-propene-1-ol => cis-3-Chloroallyl aldehyde. cis-3-Chloro-2-propene-1-ol + NAD+ <=> cis-3-Chloroallyl aldehyde + NADH + H+ (R05234, EC 1.1.1.1). Catalysed by S-(hydroxymethyl)glutathione dehydrogenase / alcohol dehydrogenase: G5B38_04580, G5B38_07785, G5B38_20925; alcohol dehydrogenase, propanol-preferring: G5B38_01195.
- cis-3-Chloroallyl aldehyde => cis-3-Chloroacrylic acid. cis-3-Chloroallyl aldehyde + H2O <=> cis-3-Chloroacrylic acid + 2 H+ (R05238, EC 1.2.1.3). Catalysed by aldehyde dehydrogenase (NAD+): G5B38_07630, G5B38_11555, G5B38_17475.
